EMBL GEMs Bifidobacterium callitrichos DSM 23973: Oxidative Phosphorylation
Organism: Bifidobacterium callitrichos DSM 23973
7 reactions and 10 genes.
The model file names no subsystems; reactions are grouped by the subsystem or pathway that their identifiers have in BiGG, VMH, KEGG or MetaCyc, so a group may be only a fragment of its pathway.

1. Calcium transport via ABC system, EC 3.6.3.8
   ATP [cytosol] + H2O [cytosol] + Calcium [extracellular space] -> ADP [cytosol] + Calcium [cytosol] + H+ [cytosol] + Phosphate [cytosol]
   Genes: WP_043166189.1 or EMB92_RS00355

2. Glucose dehydrogenase (ubiquinone-8 as acceptor) (periplasm)
   Ubiquinone-8 [cytosol] + D-Glucose [periplasm] + H2O [periplasm] -> Ubiquinol-8 [cytosol] + D-Gluconate [periplasm] + H+ [periplasm]

3. NAD transhydrogenase, EC 1.6.1.3
   NAD+ + NADPH -> NADH + NADP+  (cytosol)
   Genes: WP_043163749.1 and EMB92_RS02200 and WP_043163754.1

4. QRr
   H+ + NADPH + Ubiquinone -> NADP+ + Ubiquinol  (cytosol)
   Genes: WP_043166007.1

5. Thioredoxin reductase (NADPH), EC 1.8.1.9
   H+ + NADPH + Oxidized thioredoxin -> NADP+ + Reduced thioredoxin  (cytosol)
   Genes: WP_043165089.1 or WP_043166231.1 or WP_052119156.1 or WP_081887176.1 or (WP_043165089.1 and WP_043166231.1)

6. Trithionate Reductase
   Menaquinol 8 [cytosol] + Trithionate [periplasm] -> 4 H+ [cytosol] + Menaquinone 8 [cytosol] + Sulfite [periplasm] + Thiosulfate [periplasm]

7. Thiosulfate Dehydrogenase menaquinone 8  periplasm
   Menaquinol 8 [cytosol] + 2 H+ [periplasm] + Thiosulfate [periplasm] -> 2 H+ [cytosol] + Menaquinone 8 [cytosol] + Hydrogen sulfide [periplasm] + Sulfite [periplasm]